Gluconeogenesis in Protopolystoma xenopodis

Class: Carbohydrate biosynthesis. Proteins placed by automatic annotation (unreviewed entries).

Member: triose-phosphate isomerase (EC 5.3.1.1). Genes: PXEA_LOCUS1175 (A0A3S5CBK8)
  D-glyceraldehyde 3-phosphate = dihydroxyacetone phosphate [RHEA:18585]
